Target: Hebp2
Organism: Mus musculus (translated from human by orthology)
Identifier: Q9WU63
Protein name: Heme-binding protein 2

Regulation collected from pathway and interaction resources:
1. Ar (Androgen receptor) regulates transcription of Hebp2 [HTRIdb; PMID 20610535]
2. Ctcf (Transcriptional repressor CTCF) induces transcription of Hebp2 [DoRothEA-A, HOCOMOCO, ORegAnno, PAZAR, DoRothEA confidence A; PMID 22951020]
3. Foxp3 (Forkhead box protein P3) regulates transcription of Hebp2 [HTRIdb; PMID 20554955]
4. Binding partners, no direction known: Pdcd6 [HINT, HPRD, HuRI, IntAct, SPIKE; PMID 27784779, 35271311, 16189514, 25416956, 32296183]